Glutathione biosynthesis in Penicillium expansum

Class: Sulfur metabolism. Proteins placed by automatic annotation (unreviewed entries).

Sub-pathway: glutathione from L-cysteine and L-glutamate
Step 1 of 2: glutamate--cysteine ligase (EC 6.3.2.2). Genes: PEX2_069440 (A0A0A2JSP0), PEX2_075450 (A0A0A2K544)
  L-cysteine + L-glutamate + ATP = gamma-L-glutamyl-L-cysteine + ADP + phosphate + H(+) [RHEA:13285]
Step 2 of 2: glutathione synthase (EC 6.3.2.3). Genes: PEX2_069900 (A0A0A2I4J4)
  gamma-L-glutamyl-L-cysteine + glycine + ATP = glutathione + ADP + phosphate + H(+) [RHEA:13557]

Not placed at a step:
Other members. Genes: PEX2_069670 (A0A0A2JSN1)
